L-histidine biosynthesis in Marinilactibacillus piezotolerans

Class: Amino-acid biosynthesis. Proteins placed by automatic annotation (unreviewed entries).

Sub-pathway: L-histidine from 5-phospho-alpha-D-ribose 1-diphosphate
Step 1 of 9: ATP phosphoribosyltransferase (EC 2.4.2.17). Genes: hisG (SAMN04488569_10489, A0A1I4AF91)
  1-(5-phospho-beta-D-ribosyl)-ATP + diphosphate = 5-phospho-alpha-D-ribose 1-diphosphate + ATP [RHEA:18473]
Step 3 of 9: phosphoribosyl-AMP cyclohydrolase (EC 3.5.4.19); phosphoribosyl-ATP diphosphatase (EC 3.6.1.31). Genes: hisI (SAMN04488569_10482, A0A1I4AFV0)
  1-(5-phospho-beta-D-ribosyl)-5'-AMP + H2O = 1-(5-phospho-beta-D-ribosyl)-5-[(5-phospho-beta-D-ribosylamino)methylideneamino]imidazole-4-carboxamide [RHEA:20049]
  1-(5-phospho-beta-D-ribosyl)-ATP + H2O = 1-(5-phospho-beta-D-ribosyl)-5'-AMP + diphosphate + H(+) [RHEA:22828]
Step 4 of 9: 1-(5-phosphoribosyl)-5-[(5-phosphoribosylamino)methylideneamino]imidazole-4-carboxamide isomerase (EC 5.3.1.16). Genes: hisA (SAMN04488569_10484, A0A1I4AFY6)
  1-(5-phospho-beta-D-ribosyl)-5-[(5-phospho-beta-D-ribosylamino)methylideneamino]imidazole-4-carboxamide = 5-[(5-phospho-1-deoxy-D-ribulos-1-ylimino)methylamino]-1-(5-phospho-beta-D-ribosyl)imidazole-4-carboxamide [RHEA:15469]
Step 5 of 9: imidazole glycerol-phosphate synthase (EC 4.3.2.10). Genes: hisF (SAMN04488569_10483, A0A1I4AFW8)
  5-[(5-phospho-1-deoxy-D-ribulos-1-ylimino)methylamino]-1-(5-phospho-beta-D-ribosyl)imidazole-4-carboxamide + L-glutamine = D-erythro-1-(imidazol-4-yl)glycerol 3-phosphate + 5-amino-1-(5-phospho-beta-D-ribosyl)imidazole-4-carboxamide + L-glutamate + H(+) [RHEA:24793]
Step 5 of 9: imidazole glycerol-phosphate synthase (EC 4.3.2.10); glutaminase (EC 3.5.1.2). Genes: hisH (SAMN04488569_10485, A0A1I4AEX5)
  5-[(5-phospho-1-deoxy-D-ribulos-1-ylimino)methylamino]-1-(5-phospho-beta-D-ribosyl)imidazole-4-carboxamide + L-glutamine = D-erythro-1-(imidazol-4-yl)glycerol 3-phosphate + 5-amino-1-(5-phospho-beta-D-ribosyl)imidazole-4-carboxamide + L-glutamate + H(+) [RHEA:24793]
  L-glutamine + H2O = L-glutamate + NH4(+) [RHEA:15889]
Step 6 of 9: imidazoleglycerol-phosphate dehydratase (EC 4.2.1.19). Genes: hisB (SAMN04488569_10486, A0A1I4AED7)
  D-erythro-1-(imidazol-4-yl)glycerol 3-phosphate = 3-(imidazol-4-yl)-2-oxopropyl phosphate + H2O [RHEA:11040]
Step 8 of 9: histidinol-phosphatase (EC 3.1.3.15). Genes: SAMN04488569_104811 (A0A1I4AF37)
  L-histidinol phosphate + H2O = L-histidinol + phosphate [RHEA:14465]
